Organism: Pseudooceanicola atlanticus. Proteins placed by automatic annotation (unreviewed entries).

Other members. Genes: efp (ATO9_04770, A0A0A0EEJ9)

Pathway: polypeptide chain elongation (protein biosynthesis) in Pseudooceanicola atlanticus.
